A KEGG organism pathway
Organism: Mandrillus leucophaeus (drill) (Eukaryotes > Animals > Mammals > Primates)
Derived from the reference map by orthology, which does not show that the pathway is active here.

## Genes
  TYRO3 (105546155): tyrosine-protein kinase receptor TYRO3 [K05116; EC 2.7.10.1]
  105541131: CD209 antigen isoform X1 [K06563]
  105541132: LOW QUALITY PROTEIN: CD209 antigen-like protein 2 [K06563]
  105530829: LOW QUALITY PROTEIN: prohibitin-like [K17080]
  105531889: prohibitin-like [K17080]
  PHB1 (105553283): prohibitin isoform X1 [K17080]
  HAVCR1 (105529544): hepatitis A virus cellular receptor 1 isoform X1 [K20413]

The pathway described above: Virion - Flavivirus and Alphavirus - Mandrillus leucophaeus (drill)
KEGG pathway mleu03264
Class: Genetic Information Processing > Information processing in viruses
